EIF5A hypusination in Fusarium floridanum

Class: Protein modification. Proteins placed by automatic annotation (unreviewed entries).

Member: deoxyhypusine monooxygenase (EC 1.14.99.29). Genes: LIA1 (CEP51_002105, A0A428SD40)
  [eIF5A protein]-deoxyhypusine + AH2 + O2 = [eIF5A protein]-hypusine + A + H2O [RHEA:14101]
